inosine-5'-phosphate biosynthesis I

Organism: Streptococcus pneumoniae D39
Source: SPNE373153Cyc 17.0 (computationally predicted pathway/genome database)

Identifier: PWY-6123
Synonyms: IMP biosynthesis I
Pathway class: Inosine-5'-phosphate Biosynthesis
Part of: purine nucleotides de novo biosynthesis I
Linked pathways: IMP -> guanosine nucleotides de novo biosynthesis -> adenosine nucleotides de novo biosynthesis; 5-amino-1-(5-phospho-D-ribosyl)imidazole -> 5-Aminoimidazole Ribonucleotide Biosynthesis
Evidence: computational

Reaction steps:
1. 5-amino-1-(5-phospho-D-ribosyl)imidazole + ATP + bicarbonate => 2 H+ + N5-carboxyaminoimidazole ribonucleotide + ADP + phosphate (EC 6.3.4.18; RXN0-742)
   enzyme: N5-carboxyaminoimidazole ribonucleotide synthetase, encoded by purK (SPD_0060); located in cytoplasm; evidence: computational, PMID 15189570
2. N5-carboxyaminoimidazole ribonucleotide => 5-amino-1-(5-phospho-D-ribosyl)imidazole-4-carboxylate (EC 5.4.99.18; RXN0-743)
   enzyme: N5-carboxyaminoimidazole ribonucleotide mutase, encoded by purE (SPD_0059); located in cytoplasm; evidence: computational, PMID 15189570
3. ATP + 5-amino-1-(5-phospho-D-ribosyl)imidazole-4-carboxylate + L-aspartate => H+ + ADP + phosphate + 5'-phosphoribosyl-4-(N-succinocarboxamide)-5-aminoimidazole (EC 6.3.2.6; SAICARSYN-RXN)
   enzyme: phosphoribosylaminoimidazole-succinocarboxamide synthase, encoded by purC (SPD_0051); located in cytoplasm
4. 5'-phosphoribosyl-4-(N-succinocarboxamide)-5-aminoimidazole => fumarate + aminoimidazole carboxamide ribonucleotide (EC 4.3.2.2; AICARSYN-RXN)
   enzyme: adenylosuccinate lyase, encoded by purB (SPD_0062); located in cytoplasm
5. 10-formyl-tetrahydrofolate + aminoimidazole carboxamide ribonucleotide => tetrahydrofolate + phosphoribosyl-formamido-carboxamide (EC 2.1.2.3; AICARTRANSFORM-RXN)
   enzyme: bifunctional phosphoribosylaminoimidazolecarboxamide formyltransferase/IMP cyclohydrolase, encoded by purH (SPD_0057); located in cytoplasm
6. phosphoribosyl-formamido-carboxamide => IMP + H2O (EC 3.5.4.10; IMPCYCLOHYDROLASE-RXN)
   enzyme: IMP cyclohydrolase, encoded by purH (SPD_0057); located in cytoplasm; evidence: computational, PMID 15189570

Genes (5): purK, purE, purC, purB, purH
